# Aminobenzoate degradation - Salinispora tropica
KEGG pathway stp00627
Organism: Salinispora tropica (Prokaryotes > Bacteria > Actinomycetota > Salinispora)
The steps and any description are KEGG's general ones. This genome's genes are matched to them by orthology.
Class: Metabolism > Xenobiotics biodegradation and metabolism

[Reactions]
- Phenol => 4-Hydroxybenzoate. 4-Hydroxybenzoate <=> Phenol + CO2 (R01238, EC 4.1.1.61). Catalysed by flavin prenyltransferase: Strop_4092.
- Crotonoyl-CoA => (S)-3-Hydroxybutanoyl-CoA. (S)-3-Hydroxybutanoyl-CoA <=> Crotonoyl-CoA + H2O (R03026, EC 4.2.1.17). Catalysed by enoyl-CoA hydratase: Strop_1206.
- Benzamide => Benzoate. Benzamide + H2O <=> Benzoate + Ammonia (R05590, EC 3.5.1.4). Catalysed by amidase: Strop_0921, Strop_3411, Strop_3520.
